Ubiquinone synthesis in Drosophila melanogaster
Subsystem of Fruitfly-GEM, a genome-scale metabolic model of Drosophila melanogaster, version 2.1.0. It holds 10 reactions and 3 genes.

1. 3- (4-Hydroxyphenyl-)Lactate Formation (MAR00040)
   4-hydroxyphenylpyruvate + H+ + NADH => 4-hydroxyphenyllactate + NAD+  (mitochondria)
   Evidence: PMID 11583838, 12232327

2. 4-Hydroxycinnamate Formation (MAR01724)
   4-hydroxyphenyllactate => 4-coumarate + H2O  (mitochondria)
   Evidence: PMID 11583838, 12232327

3. P-coumaroyl-CoA formation (MAR00135), EC 6.2.1.12
   4-coumarate + ATP + CoA => 4-coumaroyl-CoA + AMP + PPi  (mitochondria)
   Evidence: PMID 11583838, 12232327

4. 4-hydroxybenzoyl-CoA formation (MAR00047)
   4-coumaroyl-CoA + CoA + H2O + NAD+ => 4-hydroxybenzoyl-CoA + acetyl-CoA + H+ + NADH  (mitochondria)
   Evidence: PMID 11583838, 12232327

5. 4-Hydroxybenzoate Formation (MAR00048)
   4-hydroxybenzoyl-CoA + H2O => 4-hydroxybenzoate + CoA + H+  (mitochondria)
   Evidence: PMID 11583838, 12232327

6. Hydroxylation of 3-Decaprenyl-4-Hydroxybenzoate (NADH) (MAR00041)
   3-decaprenyl-4-hydroxybenzoate + H+ + NADH + O2 => 3,4-dihydroxy-5-all-trans-decaprenylbenzoate + H2O + NAD+  (mitochondria)
   Evidence: PMID 11051212

7. Ubiquinone Biosynthesis Monooxgenase Coq6 (MAR00133), EC 1.14.15.-
   2-methoxy-6-(all-trans-decaprenyl)phenol + O2 => H2O + 2-Decaprenyl-6-Methoxy-1,4-Benzoquinone  (mitochondria)
   Genes: Coq6
   Evidence: PMID 11051212, 1965190, 7380842

8. Ubiquinone Biosynthesis Methyltransferase Coq5 (MAR00132)
   SAM + 2-Decaprenyl-6-Methoxy-1,4-Benzoquinone => H+ + SAH + 2-Decaprenyl-6-Methoxy-3-Methyl-1,4-Benzoquinone  (mitochondria)
   Evidence: PMID 10777520, 1965190, 7380842

9. Ubiquinone Biosynthesis Coq7 (MAR00134), EC 3.1.1.1
   H+ + NADPH + O2 + 2-Decaprenyl-6-Methoxy-3-Methyl-1,4-Benzoquinone => H2O + NADP+ + 2-Decaprenyl-5-Hydroxy-6-Methoxy-3-Methyl-1,4-Benzoquinone  (mitochondria)
   Genes: Coq7
   Evidence: PMID 11051212, 1965190, 7380842

10. Methyltransferase Coq3 (MAR00131), EC 2.1.1.-
   SAM + 2-Decaprenyl-5-Hydroxy-6-Methoxy-3-Methyl-1,4-Benzoquinone => H+ + SAH + ubiquinone  (mitochondria)
   Genes: Coq3
   Evidence: PMID 10777520, 11051212, 1965190, 7380842